A KEGG organism pathway
Organism: Vibrio sinaloensis (Prokaryotes > Bacteria > other Gammaproteobacteria > Vibrio)
Genes are placed on KEGG's reference pathway by orthology. The organism may not use every step.
Only part of this genome's gene assignments is listed here.

Reaction sequence 1
1. L-Glutamate => gamma-L-Glutamyl-L-cysteine. ATP + L-Glutamate + L-Cysteine <=> ADP + Orthophosphate + gamma-L-Glutamyl-L-cysteine (R00894, EC 6.3.2.2). Catalysed by glutamate---cysteine ligase: gshA (MTO69_02005).
2. gamma-L-Glutamyl-L-cysteine => Glutathione. ATP + gamma-L-Glutamyl-L-cysteine + Glycine <=> ADP + Orthophosphate + Glutathione (R00497, EC 6.3.2.3). Catalysed by glutathione synthase: gshB (MTO69_11800).

Further reactions
5-Oxoproline => L-Glutamate. ATP + 5-Oxoproline + 2 H2O <=> ADP + Orthophosphate + L-Glutamate (R00251, EC 3.5.2.9). Catalysed by 5-oxoprolinase (ATP-hydrolysing) subunit A: MTO69_13930; 5-oxoprolinase (ATP-hydrolysing) subunit C: MTO69_13920.
NADPH + Glutathione disulfide => NADP+ + Glutathione. 2 Glutathione + NADP+ <=> Glutathione disulfide + NADPH + H+ (R00115, EC 1.8.1.7). Catalysed by glutathione reductase (NADPH): gorA (MTO69_13145).
Glutathione => Cys-Gly + L-Glutamate. Glutathione + H2O <=> Cys-Gly + L-Glutamate (R00494, EC 3.4.19.13). Catalysed by gamma-glutamyltranspeptidase / glutathione hydrolase: MTO69_16345.
Cys-Gly => Glycine + L-Cysteine. Cys-Gly + H2O <=> L-Cysteine + Glycine (R00899, EC 3.4.11.1, 3.4.11.2, 3.4.11.23). Catalysed by leucyl aminopeptidase: pepA (MTO69_01890); aminopeptidase N: pepN (MTO69_07055); PepB aminopeptidase: pepB (MTO69_10780).
Glutathione + L-Amino acid => (5-L-Glutamyl)-L-amino acid + Cys-Gly. Glutathione + L-Amino acid <=> Cys-Gly + (5-L-Glutamyl)-L-amino acid (R01262, EC 2.3.2.2). Catalysed by gamma-glutamyltranspeptidase / glutathione hydrolase: MTO69_16345.
RX + Glutathione => R-S-Glutathione. RX + Glutathione <=> Halide + R-S-Glutathione (R03522, EC 2.5.1.18). Catalysed by glutathione S-transferase: MTO69_18450.
R-S-Glutathione => R-S-Cysteinylglycine + L-Glutamate. R-S-Glutathione + H2O <=> R-S-Cysteinylglycine + L-Glutamate (R03916, EC 2.3.2.2). Catalysed by gamma-glutamyltranspeptidase / glutathione hydrolase: MTO69_16345.
R-S-Cysteinylglycine => S-Substituted L-cysteine + Glycine. R-S-Cysteinylglycine + H2O <=> S-Substituted L-cysteine + Glycine (R04951, EC 3.4.11.1, 3.4.11.2, 3.4.11.23). Catalysed by leucyl aminopeptidase: pepA; aminopeptidase N: pepN; PepB aminopeptidase: pepB.
Glutathione => Glutathione disulfide. 2 Glutathione + ROOH <=> Glutathione disulfide + H2O + ROH (R12578, EC 1.11.1.27). Catalysed by glutathione-dependent peroxiredoxin: MTO69_01010; glutaredoxin/glutathione-dependent peroxiredoxin: MTO69_18305.
NADP+ => NADPH. Isocitrate + NADP+ <=> 2-Oxoglutarate + CO2 + NADPH + H+ (R00267, EC 1.1.1.42). Catalysed by isocitrate dehydrogenase: MTO69_08705.
NADP+ => NADPH. 6-Phospho-D-gluconate + NADP+ <=> D-Ribulose 5-phosphate + CO2 + NADPH + H+ (R01528, EC 1.1.1.44). Catalysed by 6-phosphogluconate dehydrogenase: gnd (MTO69_18615).
NADP+ => NADPH. beta-D-Glucose 6-phosphate + NADP+ <=> D-Glucono-1,5-lactone 6-phosphate + NADPH + H+ (R02736, EC 1.1.1.363, 1.1.1.49). Catalysed by glucose-6-phosphate 1-dehydrogenase: zwf (MTO69_18625).
L-Ornithine => Putrescine. L-Ornithine <=> Putrescine + CO2 (R00670, EC 4.1.1.17). Catalysed by ornithine decarboxylase: MTO69_04135.

The pathway described above: Glutathione metabolism - Vibrio sinaloensis
KEGG pathway vsi00480
Class: Metabolism > Metabolism of other amino acids

Modules complete in this genome
Glutathione biosynthesis, glutamate => glutathione (M00118)
